Urea cycle in Tritonibacter aquimaris

Class: Nitrogen metabolism. Proteins placed by automatic annotation (unreviewed entries).

Sub-pathway: L-ornithine and urea from L-arginine
Step 1 of 1: arginase (EC 3.5.3.1). Genes: rocF (GG681_02645, A0A844AK26)
  L-arginine + H2O = urea + L-ornithine [RHEA:20569]
